# RNA processing > RNA modification > pseudouridylation > TruB-type tRNA pseudouridine synthase

Organism: Galdieria sulphuraria
Source: MapMan bin assignment (Mercator4 X4, Ensembl Plants 39)

Genes assigned to this bin (1):
- Gasu_32910 (tRNA pseudouridine synthase B)

Identifier: 16.7.2.3
Parent bin: RNA processing > RNA modification > pseudouridylation
